GDP-L-fucose biosynthesis via de novo pathway in Leptospira ellinghausenii

Class: Nucleotide-sugar biosynthesis. Proteins placed by automatic annotation (unreviewed entries).

Sub-pathway: GDP-L-fucose from GDP-alpha-D-mannose
Step 2 of 2: GDP-L-fucose synthase (EC 1.1.1.271). Genes: fcl (LPTSP2_05870, A0A2P2D9Q9)
  GDP-beta-L-fucose + NADP(+) = GDP-4-dehydro-alpha-D-rhamnose + NADPH + H(+) [RHEA:18885]
